Organism: Physcomitrium patens
Source: MapMan bin assignment (PLAZA 5.0)

Genes assigned to this bin (2):
- LOC112284861 (protein EARLY STARVATION 1, chloroplastic)
- LOC112288503 (protein EARLY STARVATION 1, chloroplastic)

MapMan bin: Carbohydrate metabolism > starch metabolism > degradation > phosphorylation > dikinase regulator (ESV1)
Identifier: 3.2.3.1.3
Parent bin: Carbohydrate metabolism > starch metabolism > degradation > phosphorylation
